A KEGG organism pathway
Organism: Pandoraea commovens (Prokaryotes > Bacteria > Betaproteobacteria > Pandoraea)
Derived from the reference map by orthology, which does not show that the pathway is active here.

Genes
NTU39_10735: peptidylprolyl isomerase [K03767; EC 5.2.1.8]

Name of this pathway: Viral life cycle - HIV-1 - Pandoraea commovens
KEGG pathway pcom03250
Class: Genetic Information Processing > Information processing in viruses
